Organism: Viridothelium virens. Proteins placed by automatic annotation (unreviewed entries).

Sub-pathway: D-glyceraldehyde 3-phosphate and acetaldehyde from 2-deoxy-alpha-D-ribose 1-phosphate
Step 2 of 2: deoxyribose-phosphate aldolase (EC 4.1.2.4). Genes: EV356DRAFT_534225 (A0A6A6H4A4)
  2-deoxy-D-ribose 5-phosphate = D-glyceraldehyde 3-phosphate + acetaldehyde [RHEA:12821]

Not placed at a step:
Other members. Genes: EV356DRAFT_510050 (A0A6A6GW89)

Pathway: 2-deoxy-D-ribose 1-phosphate degradation (carbohydrate degradation) in Viridothelium virens.
